Methylerythritol phosphate pathway

Organism: Malus domestica
Source: Plant Reactome R-MDO-1119464; GO: isopentenyl diphosphate biosynthetic process, methylerythritol phosphate pathway (GO:0019288)

Inferred computationally, by protein orthology, from the curated rice pathway; names of forms and residue numbers follow that pathway's proteins.

Parent pathway: Cofactor biosyntheses

Steps, following the curated links (steps without a link are placed after those that make their inputs):

Step 1: 1-deoxy-D-xylulose-5-phosphate synthase
Reaction: GA3P + PYR → 1-deoxy-D-xylulose 5-phosphate + CO2
Takes place in: plastid stroma
Enzyme or catalyst: 1-deoxy-D-xylulose-5-phosphate synthase, 1-deoxy-D-xylulose-5-phosphate synthase activity (EC 2.2.1.7)
Where:
  GA3P = D-glyceraldehyde 3-phosphate(2-)
  PYR = pyruvate
  1-deoxy-D-xylulose-5-phosphate synthase = any of Homologues of transketolase (LOC_OS05G33840.1), Homologues of transketolase (LOC_OS06G05100.1)
  Homologues of transketolase (LOC_OS05G33840.1) = any of MD13G0155200, MD16G0156200, MD16G0156300
  Homologues of transketolase (LOC_OS06G05100.1) = any of LOC103441443, LOC103456158

Step 2: 2-C-methyl-D-erythritol-4-phosphate+NADP+->1-deoxy-D-xylulose 5-phosphate+NADPH
Reaction: 1-deoxy-D-xylulose 5-phosphate + NADPH → 2-C-methyl-D-erythritol-4-phosphate + NADP+
Takes place in: plastid stroma
Enzyme or catalyst: Homologues of 1-deoxy-D-xylulose 5-phosphate reductoisomerase (LOC_OS01G01710.1), 1-deoxy-D-xylulose-5-phosphate reductoisomerase activity (EC 1.1.1.267)
Where:
  2-C-methyl-D-erythritol-4-phosphate = 2-C-methyl-D-erythritol 4-(dihydrogen phosphate)
  Homologues of 1-deoxy-D-xylulose 5-phosphate reductoisomerase (LOC_OS01G01710.1) = any of LOC103455221, LOC103437717
Follows, from another pathway: 1-deoxy-D-xylulose-5-phosphate synthase (in Pyridoxal 5'-phosphate biosynthesis)
Next: step 3

Step 3: 2-C-methyl-D-erythritol 4-phosphate cytidylyltransferase
Reaction: 2-C-methyl-D-erythritol-4-phosphate + CTP → 4-(cytidine 5'-diphospho)-2-C-methyl-D-erythritol + PPi
Takes place in: plastid stroma
Enzyme or catalyst: Homologues of 2-C-methyl-D-erythritol 4-phosphate cytidylyltransferase (LOC_OS01G66360.1), 2-C-methyl-D-erythritol 4-phosphate cytidylyltransferase activity (EC 2.7.7.60)
Where:
  4-(cytidine 5'-diphospho)-2-C-methyl-D-erythritol = 4-CDP-2-C-methyl-D-erythritol
  Homologues of 2-C-methyl-D-erythritol 4-phosphate cytidylyltransferase (LOC_OS01G66360.1) = any of MD08G0208300, MD15G0376300
Next: step 4

Step 4: 4-(cytidine 5'-diphospho)-2-C-methyl-D-erythritol kinase
Reaction: 4-(cytidine 5'-diphospho)-2-C-methyl-D-erythritol + ATP → 2-phospho-4-(cytidine 5'-diphospho)-2-C-methyl-D-erythritol + ADP
Takes place in: plastid stroma
Enzyme or catalyst: MD03G0133500, 4-(cytidine 5'-diphospho)-2-C-methyl-D-erythritol kinase activity (EC 2.7.1.148)
Where:
  2-phospho-4-(cytidine 5'-diphospho)-2-C-methyl-D-erythritol = 4-CDP-2-C-methyl-D-erythritol 2-phosphate
Next: step 5

Step 5: 2-C-methyl-D-erythritol 2,4-cyclodiphosphate synthase
Reaction: 2-phospho-4-(cytidine 5'-diphospho)-2-C-methyl-D-erythritol → 2-C-methyl-D-erythritol-2,4-cyclodiphosphate + cytidine 5'-monophosphate
Takes place in: plastid stroma
Enzyme or catalyst: 2-C-methyl-D-erythritol 2,4-cyclodiphosphate synthase., 2-C-methyl-D-erythritol 2,4-cyclodiphosphate synthase activity (EC 4.6.1.12)
Where:
  2-C-methyl-D-erythritol-2,4-cyclodiphosphate = 2-C-methyl-D-erythritol 2,4-cyclic diphosphate
  2-C-methyl-D-erythritol 2,4-cyclodiphosphate synthase. = any of Homologues of 2-C-methyl-D-erythritol 2,4-cyclodiphosphate synthase (LOC_OS02G45660.1), Homologues of eukaryotic aspartyl protease domain containing protein (LOC_OS07G40260.1)
  Homologues of 2-C-methyl-D-erythritol 2,4-cyclodiphosphate synthase (LOC_OS02G45660.1) = any of LOC103439200, LOC103411737
  Homologues of eukaryotic aspartyl protease domain containing protein (LOC_OS07G40260.1) = any of LOC103410711, LOC114820866, LOC103400148, LOC103416056
Next: step 6

Step 6: 1-hydroxy-2-methyl-2-(E)-butenyl 4-diphosphate+H2O+a protein disulfide->2-C-methyl-D-erythritol-2,4-cyclodiphosphate+a protein dithiol
Reaction: 2-C-methyl-D-erythritol-2,4-cyclodiphosphate + a protein dithiol → 1-hydroxy-2-methyl-2-(E)-butenyl 4-diphosphate + a protein disulfide + H2O
Takes place in: plastid stroma
Enzyme or catalyst: Homologues of hydroxymethylbutenyl 4-diphosphate synthase (LOC_OS02G39160.1), oxidoreductase activity, acting on CH or CH2 groups, disulfide as acceptor (EC 1.17.4)
Where:
  a protein dithiol = protein dithiol
  1-hydroxy-2-methyl-2-(E)-butenyl 4-diphosphate = (2E)-4-hydroxy-3-methylbut-2-en-1-yl diphosphate
  a protein disulfide = protein disulfide
  Homologues of hydroxymethylbutenyl 4-diphosphate synthase (LOC_OS02G39160.1) = any of LOC103413028, LOC103422909

Step 7: 1-hydroxy-2-methyl-2-(E)-butenyl 4-diphosphate+NAD(P)H+H+->delta3-isopentenyl-PP+NAD(P)++H2O
Reaction: 1-hydroxy-2-methyl-2-(E)-butenyl 4-diphosphate + NAD(P)H + H+ → IPPP + H2O + NAD(P)+
Takes place in: plastid stroma
Enzyme or catalyst: Homologues of 4-hydroxy-3-methylbut-2-enyl diphosphate reductase (LOC_OS03G52170.1), 4-hydroxy-3-methylbut-2-enyl diphosphate reductase activity (EC 1.17.7.4)
Where:
  NAD(P)H = any of NADH, NADPH
  IPPP = isopentenyl diphosphate(3-)
  NAD(P)+ = any of NAD+, NADP+
  Homologues of 4-hydroxy-3-methylbut-2-enyl diphosphate reductase (LOC_OS03G52170.1) = any of MD10G0068800, MD05G0059400
Next: step 8
Leads on, in another pathway, to: isopentenyl-diphosphate delta-isomerase (in Mevalonate pathway)

Step 8: Isopentenyl-diphosphate delta-isomerase
Reaction: IPPP → DMAPP
Takes place in: plastid stroma
Where:
  DMAPP = prenyl diphosphate
Follows, from another pathway: diphosphomevalonate decarboxylase (in Mevalonate pathway)

Step 9: 1-hydroxy-2-methyl-2-(E)-butenyl 4-diphosphate+NAD(P)H+H+->dimethylallyl-PP+NAD(P)++H2O
Reaction: 1-hydroxy-2-methyl-2-(E)-butenyl 4-diphosphate + NAD(P)H + H+ → DMAPP + NAD(P)+ + H2O
Takes place in: plastid stroma
Enzyme or catalyst: Homologues of 4-hydroxy-3-methylbut-2-enyl diphosphate reductase (LOC_OS03G52170.1), 4-hydroxy-3-methylbut-2-enyl diphosphate reductase activity (EC 1.17.7.4)

Participating genes (20): LOC103400148, LOC103410711, LOC103411737, LOC103413028, LOC103416056, LOC103422909, LOC103437717, LOC103439200, LOC103441443, LOC103455221, LOC103456158, LOC114820866, MD03G0133500, MD05G0059400, MD08G0208300, MD10G0068800, MD13G0155200, MD15G0376300, MD16G0156200, MD16G0156300